Solute transport
Utricularia gibba, MapMan bin assignment (PLAZA 5.0)

Identifier: 24
Child terms with annotated genes: Solute transport > primary active transport (122); Solute transport > carrier-mediated transport (629); Solute transport > channels (136); Solute transport > porins (14)

Solute transport > primary active transport (122):
unitig_0.g1012, unitig_0.g1144, unitig_0.g1589, unitig_0.g1902, unitig_0.g2025, unitig_0.g2532, unitig_0.g292, unitig_0.g356, unitig_0.g534, unitig_0.g761, unitig_0.g914, unitig_21.g20074, unitig_21.g20349, unitig_21.g20798, unitig_22.g5093, unitig_22.g5099, unitig_22.g5278, unitig_22.g5316, unitig_22.g5539, unitig_22.g6308, unitig_22.g6788, unitig_26.g10005, unitig_26.g10206, unitig_26.g10207, unitig_26.g10276,
unitig_26.g8830, unitig_26.g9140, unitig_26.g9843, unitig_27.g24950, unitig_27.g25122, unitig_32.g10756, unitig_32.g11069, unitig_32.g11183, unitig_32.g11477, unitig_37.g11950, unitig_37.g12194, unitig_37.g12224, unitig_37.g12311, unitig_37.g12312, unitig_37.g12327, unitig_46.g18491, unitig_46.g18612, unitig_5.g30995, unitig_52.g17368, unitig_52.g17463, unitig_52.g17477, unitig_578.g16445, unitig_578.g16752, unitig_61.g26203, unitig_61.g26274,
unitig_61.g26308, unitig_61.g26309, unitig_62.g23417, unitig_62.g23560, unitig_62.g23708, unitig_62.g23754, unitig_62.g23884, unitig_62.g23887, unitig_62.g23889, unitig_62.g23946, unitig_699.g19176, unitig_736.g22227, unitig_736.g22279, unitig_736.g22742, unitig_744.g24261, unitig_744.g24449, unitig_744.g24664, unitig_746.g26850, unitig_746.g26851, unitig_747.g21133, unitig_747.g21368, unitig_747.g21639, unitig_747.g21787, unitig_747.g21788, unitig_747.g21855,
unitig_747.g21919, unitig_748.g7126, unitig_748.g7152, unitig_748.g7473, unitig_748.g7611, unitig_748.g7813, unitig_748.g8204, unitig_748.g8210, unitig_748.g8211, unitig_748.g8212, unitig_748.g8213, unitig_748.g8259, unitig_748.g8390, unitig_748.g8436, unitig_748.g8486, unitig_748.g8551, unitig_749.g13806, unitig_749.g13854, unitig_749.g14003, unitig_749.g14154, unitig_750.g28440, unitig_750.g28500, unitig_750.g28501, unitig_8.g2932, unitig_8.g3216,
unitig_8.g3307, unitig_8.g3308, unitig_8.g3504, unitig_8.g4657, unitig_85.g27211, unitig_85.g27344, unitig_85.g27345, unitig_88.g27590, unitig_88.g27610, unitig_88.g27813, unitig_899.g14478, unitig_899.g14677, unitig_899.g14926, unitig_899.g15007, unitig_899.g15273, unitig_899.g15340, unitig_899.g15376, unitig_899.g15488, unitig_899.g15515, unitig_90.g27447, unitig_90.g27448, unitig_90.g27469

Solute transport > carrier-mediated transport (629):
unitig_0.g106, unitig_0.g1065, unitig_0.g1096, unitig_0.g1142, unitig_0.g1289, unitig_0.g1448, unitig_0.g1462, unitig_0.g1489, unitig_0.g1588, unitig_0.g197, unitig_0.g2005, unitig_0.g203, unitig_0.g2073, unitig_0.g2080, unitig_0.g2081, unitig_0.g2141, unitig_0.g2142, unitig_0.g2165, unitig_0.g2188, unitig_0.g2202, unitig_0.g2203, unitig_0.g2240, unitig_0.g2243, unitig_0.g2244, unitig_0.g2270,
unitig_0.g2316, unitig_0.g2335, unitig_0.g2354, unitig_0.g2409, unitig_0.g2451, unitig_0.g2507, unitig_0.g2576, unitig_0.g2770, unitig_0.g2776, unitig_0.g2861, unitig_0.g312, unitig_0.g321, unitig_0.g351, unitig_0.g380, unitig_0.g415, unitig_0.g442, unitig_0.g443, unitig_0.g52, unitig_0.g601, unitig_0.g622, unitig_0.g627, unitig_0.g717, unitig_0.g783, unitig_0.g792, unitig_0.g796,
unitig_0.g903, unitig_0.g914, unitig_0.g928, unitig_0.g950, unitig_16.g32859, unitig_17.g29371, unitig_18.g30045, unitig_21.g20144, unitig_21.g20187, unitig_21.g20197, unitig_21.g20198, unitig_21.g20199, unitig_21.g20203, unitig_21.g20204, unitig_21.g20210, unitig_21.g20227, unitig_21.g20238, unitig_21.g20273, unitig_21.g20315, unitig_21.g20316, unitig_21.g20362, unitig_21.g20457, unitig_21.g20458, unitig_21.g20481, unitig_21.g20529,
unitig_21.g20547, unitig_21.g20583, unitig_21.g20636, unitig_21.g20658, unitig_21.g20662, unitig_21.g20700, unitig_21.g20706, unitig_21.g20774, unitig_21.g20775, unitig_21.g20877, unitig_21.g20886, unitig_21.g20927, unitig_21.g20935, unitig_21.g20959, unitig_22.g5194, unitig_22.g5217, unitig_22.g5341, unitig_22.g5476, unitig_22.g5484, unitig_22.g5605, unitig_22.g5612, unitig_22.g5959, unitig_22.g6190, unitig_22.g6204, unitig_22.g6223,
unitig_22.g6236, unitig_22.g6285, unitig_22.g6328, unitig_22.g6360, unitig_22.g6463, unitig_22.g6636, unitig_22.g6735, unitig_22.g6740, unitig_22.g6827, unitig_22.g6839, unitig_22.g6855, unitig_25.g30568, unitig_26.g10019, unitig_26.g10035, unitig_26.g10052, unitig_26.g10095, unitig_26.g10254, unitig_26.g10288, unitig_26.g10312, unitig_26.g10335, unitig_26.g10350, unitig_26.g10351, unitig_26.g10353, unitig_26.g10602, unitig_26.g10617,
unitig_26.g8795, unitig_26.g8822, unitig_26.g8863, unitig_26.g8946, unitig_26.g8985, unitig_26.g9006, unitig_26.g9035, unitig_26.g9042, unitig_26.g9043, unitig_26.g9091, unitig_26.g9127, unitig_26.g9128, unitig_26.g9282, unitig_26.g9284, unitig_26.g9290, unitig_26.g9383, unitig_26.g9384, unitig_26.g9409, unitig_26.g9458, unitig_26.g9514, unitig_26.g9524, unitig_26.g9569, unitig_26.g9590, unitig_26.g9684, unitig_26.g9719,
unitig_26.g9772, unitig_26.g9790, unitig_26.g9801, unitig_26.g9846, unitig_26.g9898, unitig_26.g9899, unitig_26.g9914, unitig_26.g9926, unitig_26.g9961, unitig_26.g9978, unitig_27.g24731, unitig_27.g24732, unitig_27.g24791, unitig_27.g24841, unitig_27.g24842, unitig_27.g24845, unitig_27.g24861, unitig_27.g24871, unitig_27.g24872, unitig_27.g24897, unitig_27.g24961, unitig_27.g24962, unitig_27.g25089, unitig_27.g25109, unitig_27.g25137,
unitig_27.g25168, unitig_27.g25197, unitig_27.g25230, unitig_27.g25266, unitig_27.g25282, unitig_27.g25298, unitig_27.g25299, unitig_27.g25301, unitig_27.g25341, unitig_27.g25350, unitig_27.g25351, unitig_32.g10697, unitig_32.g10700, unitig_32.g10707, unitig_32.g10736, unitig_32.g10737, unitig_32.g10806, unitig_32.g10836, unitig_32.g10845, unitig_32.g10846, unitig_32.g10864, unitig_32.g10880, unitig_32.g10883, unitig_32.g10914, unitig_32.g10915,
unitig_32.g10922, unitig_32.g10934, unitig_32.g10974, unitig_32.g11020, unitig_32.g11036, unitig_32.g11061, unitig_32.g11110, unitig_32.g11114, unitig_32.g11116, unitig_32.g11130, unitig_32.g11154, unitig_32.g11197, unitig_32.g11600, unitig_32.g11632, unitig_32.g11635, unitig_32.g11658, unitig_32.g11690, unitig_32.g11700, unitig_32.g11748, unitig_32.g11780, unitig_32.g11799, unitig_32.g11839, unitig_32.g11867, unitig_32.g11868, unitig_37.g11906,
unitig_37.g11926, unitig_37.g11941, unitig_37.g12014, unitig_37.g12078, unitig_37.g12081, unitig_37.g12170, unitig_37.g12171, unitig_37.g12172, unitig_37.g12180, unitig_37.g12197, unitig_37.g12198, unitig_37.g12214, unitig_37.g12247, unitig_37.g12248, unitig_37.g12249, unitig_37.g12289, unitig_37.g12314, unitig_37.g12331, unitig_37.g12376, unitig_37.g12393, unitig_37.g12464, unitig_37.g12489, unitig_37.g12516, unitig_37.g12546, unitig_37.g12574,
unitig_37.g12629, unitig_37.g12665, unitig_37.g12681, unitig_37.g12708, unitig_37.g12737, unitig_37.g12770, unitig_37.g12783, unitig_37.g12796, unitig_37.g12797, unitig_37.g12803, unitig_37.g12813, unitig_37.g12814, unitig_37.g12832, unitig_37.g12902, unitig_37.g12973, unitig_37.g13068, unitig_37.g13105, unitig_41.g31641, unitig_42.g32308, unitig_46.g17901, unitig_46.g17911, unitig_46.g17922, unitig_46.g17975, unitig_46.g18037, unitig_46.g18127,
unitig_46.g18185, unitig_46.g18226, unitig_46.g18307, unitig_46.g18406, unitig_46.g18440, unitig_46.g18479, unitig_46.g18503, unitig_46.g18529, unitig_46.g18555, unitig_46.g18661, unitig_46.g18692, unitig_46.g18834, unitig_47.g30756, unitig_5.g31001, unitig_52.g17076, unitig_52.g17080, unitig_52.g17081, unitig_52.g17091, unitig_52.g17119, unitig_52.g17128, unitig_52.g17216, unitig_52.g17219, unitig_52.g17224, unitig_52.g17270, unitig_52.g17371,
unitig_52.g17408, unitig_52.g17409, unitig_52.g17441, unitig_52.g17447, unitig_52.g17449, unitig_52.g17491, unitig_52.g17515, unitig_52.g17520, unitig_52.g17570, unitig_52.g17609, unitig_52.g17614, unitig_52.g17700, unitig_52.g17711, unitig_578.g15689, unitig_578.g15776, unitig_578.g15784, unitig_578.g15792, unitig_578.g15800, unitig_578.g15871, unitig_578.g15964, unitig_578.g16083, unitig_578.g16103, unitig_578.g16119, unitig_578.g16134, unitig_578.g16157,
unitig_578.g16199, unitig_578.g16214, unitig_578.g16255, unitig_578.g16336, unitig_578.g16337, unitig_578.g16343, unitig_578.g16380, unitig_578.g16420, unitig_578.g16424, unitig_578.g16425, unitig_578.g16442, unitig_578.g16457, unitig_578.g16471, unitig_578.g16490, unitig_578.g16527, unitig_578.g16562, unitig_578.g16564, unitig_578.g16611, unitig_578.g16681, unitig_578.g16735, unitig_578.g16736, unitig_60.g25468, unitig_60.g25469, unitig_60.g25487, unitig_60.g25521,
unitig_60.g25632, unitig_60.g25651, unitig_60.g25659, unitig_60.g25665, unitig_60.g25800, unitig_60.g25813, unitig_61.g26087, unitig_61.g26111, unitig_61.g26113, unitig_61.g26176, unitig_61.g26191, unitig_61.g26268, unitig_61.g26299, unitig_61.g26315, unitig_61.g26354, unitig_61.g26402, unitig_61.g26480, unitig_61.g26484, unitig_62.g23052, unitig_62.g23077, unitig_62.g23147, unitig_62.g23172, unitig_62.g23280, unitig_62.g23298, unitig_62.g23326,
unitig_62.g23367, unitig_62.g23388, unitig_62.g23496, unitig_62.g23520, unitig_62.g23531, unitig_62.g23535, unitig_62.g23561, unitig_62.g23627, unitig_62.g23696, unitig_62.g23718, unitig_62.g23733, unitig_62.g23769, unitig_62.g23775, unitig_62.g23813, unitig_62.g23826, unitig_62.g23923, unitig_62.g23936, unitig_62.g23937, unitig_699.g19071, unitig_699.g19100, unitig_699.g19270, unitig_699.g19316, unitig_699.g19378, unitig_699.g19379, unitig_699.g19382,
unitig_699.g19390, unitig_699.g19391, unitig_699.g19439, unitig_699.g19544, unitig_699.g19550, unitig_699.g19579, unitig_699.g19662, unitig_699.g19666, unitig_699.g19679, unitig_699.g19709, unitig_699.g19730, unitig_699.g19745, unitig_699.g19747, unitig_699.g19764, unitig_699.g19797, unitig_699.g19833, unitig_736.g22263, unitig_736.g22444, unitig_736.g22511, unitig_736.g22525, unitig_736.g22581, unitig_736.g22629, unitig_736.g22804, unitig_744.g23964, unitig_744.g24035,
unitig_744.g24036, unitig_744.g24146, unitig_744.g24195, unitig_744.g24355, unitig_744.g24388, unitig_744.g24441, unitig_744.g24469, unitig_744.g24470, unitig_744.g24477, unitig_744.g24500, unitig_744.g24539, unitig_744.g24557, unitig_744.g24563, unitig_744.g24621, unitig_744.g24622, unitig_744.g24644, unitig_746.g26556, unitig_746.g26575, unitig_746.g26576, unitig_746.g26689, unitig_746.g26705, unitig_746.g26717, unitig_746.g26829, unitig_746.g26869, unitig_746.g26875,
unitig_746.g26885, unitig_746.g26890, unitig_746.g26891, unitig_747.g21153, unitig_747.g21159, unitig_747.g21165, unitig_747.g21173, unitig_747.g21237, unitig_747.g21240, unitig_747.g21286, unitig_747.g21293, unitig_747.g21326, unitig_747.g21353, unitig_747.g21356, unitig_747.g21383, unitig_747.g21422, unitig_747.g21455, unitig_747.g21543, unitig_747.g21558, unitig_747.g21561, unitig_747.g21628, unitig_747.g21685, unitig_747.g21690, unitig_747.g21749, unitig_747.g21759,
unitig_747.g21769, unitig_747.g21777, unitig_747.g21809, unitig_747.g21935, unitig_747.g21956, unitig_747.g22043, unitig_747.g22050, unitig_747.g22062, unitig_748.g7004, unitig_748.g7051, unitig_748.g7059, unitig_748.g7061, unitig_748.g7062, unitig_748.g7070, unitig_748.g7078, unitig_748.g7079, unitig_748.g7080, unitig_748.g7085, unitig_748.g7086, unitig_748.g7133, unitig_748.g7150, unitig_748.g7156, unitig_748.g7246, unitig_748.g7287, unitig_748.g7324,
unitig_748.g7325, unitig_748.g7414, unitig_748.g7517, unitig_748.g7550, unitig_748.g7600, unitig_748.g7601, unitig_748.g7695, unitig_748.g8021, unitig_748.g8064, unitig_748.g8106, unitig_748.g8180, unitig_748.g8202, unitig_748.g8215, unitig_748.g8250, unitig_748.g8310, unitig_748.g8477, unitig_748.g8493, unitig_748.g8570, unitig_748.g8573, unitig_748.g8640, unitig_748.g8690, unitig_749.g13180, unitig_749.g13253, unitig_749.g13269, unitig_749.g13348,
unitig_749.g13504, unitig_749.g13530, unitig_749.g13570, unitig_749.g13727, unitig_749.g13728, unitig_749.g13862, unitig_749.g13877, unitig_749.g13878, unitig_749.g13879, unitig_749.g13880, unitig_749.g13917, unitig_749.g13968, unitig_749.g14006, unitig_749.g14007, unitig_749.g14008, unitig_749.g14013, unitig_749.g14079, unitig_749.g14113, unitig_749.g14180, unitig_749.g14339, unitig_750.g28401, unitig_750.g28402, unitig_750.g28445, unitig_750.g28466, unitig_8.g2931,
unitig_8.g2959, unitig_8.g3104, unitig_8.g3114, unitig_8.g3162, unitig_8.g3163, unitig_8.g3192, unitig_8.g3230, unitig_8.g3232, unitig_8.g3239, unitig_8.g3341, unitig_8.g3415, unitig_8.g3589, unitig_8.g3629, unitig_8.g3668, unitig_8.g3679, unitig_8.g3715, unitig_8.g3791, unitig_8.g3808, unitig_8.g3868, unitig_8.g3869, unitig_8.g3885, unitig_8.g3894, unitig_8.g3915, unitig_8.g3916, unitig_8.g3937,
unitig_8.g4013, unitig_8.g4092, unitig_8.g4466, unitig_8.g4488, unitig_8.g4589, unitig_8.g4747, unitig_8.g4799, unitig_8.g4865, unitig_8.g4946, unitig_8.g4986, unitig_8.g4993, unitig_8.g5012, unitig_8.g5053, unitig_8.g5055, unitig_8.g5059, unitig_85.g27242, unitig_85.g27304, unitig_85.g27307, unitig_85.g27359, unitig_88.g27609, unitig_88.g27677, unitig_88.g27681, unitig_88.g27696, unitig_88.g27745, unitig_88.g27772,
unitig_88.g27786, unitig_899.g14467, unitig_899.g14475, unitig_899.g14575, unitig_899.g14734, unitig_899.g14745, unitig_899.g14787, unitig_899.g14788, unitig_899.g14845, unitig_899.g14922, unitig_899.g15011, unitig_899.g15012, unitig_899.g15106, unitig_899.g15115, unitig_899.g15228, unitig_899.g15402, unitig_899.g15404, unitig_899.g15416, unitig_899.g15478, unitig_899.g15479, unitig_899.g15616, unitig_899.g15630, unitig_90.g27502, unitig_90.g27529, unitig_90.g27539,
unitig_92.g28100, unitig_92.g28131, unitig_92.g28155, unitig_92.g28269

Solute transport > channels (136):
- unitig_0.g110
- unitig_0.g1238
- unitig_0.g2094
- unitig_0.g2301
- unitig_0.g2349
- unitig_0.g2360
- unitig_0.g2408
- unitig_0.g2463
- unitig_0.g2730
- unitig_0.g2808
- unitig_0.g34
- unitig_0.g395
- unitig_0.g428
- unitig_0.g892
- unitig_21.g20292
- unitig_21.g20559
- unitig_21.g20841
- unitig_22.g5200
- unitig_22.g5351
- unitig_22.g6648
- unitig_22.g6713
- unitig_22.g6779
- unitig_22.g6853
- unitig_26.g10004
- unitig_26.g10087
- unitig_26.g8931
- unitig_26.g9152
- unitig_26.g9221
- unitig_26.g9294
- unitig_26.g9685
- unitig_26.g9700
- unitig_26.g9769
- unitig_26.g9877
- unitig_27.g25046
- unitig_3.g31661
- unitig_3.g31662
- unitig_32.g10764
- unitig_32.g11095
- unitig_32.g11230
- unitig_32.g11457
- unitig_32.g11516
- unitig_32.g11627
- unitig_32.g11628
- unitig_32.g11629
- unitig_32.g11689
- unitig_37.g12124
- unitig_37.g12244
- unitig_37.g12357
- unitig_37.g12578
- unitig_37.g12655
- unitig_37.g12656
- unitig_37.g12718
- unitig_37.g12922
- unitig_46.g17948
- unitig_46.g18577
- unitig_46.g18660
- unitig_46.g18809
- unitig_52.g17465
- unitig_578.g15715
- unitig_578.g15886
- unitig_578.g15985
- unitig_578.g16372
- unitig_578.g16384
- unitig_578.g16475
- unitig_578.g16566
- unitig_578.g16667
- unitig_60.g25587
- unitig_61.g26098
- unitig_61.g26326
- unitig_62.g23258
- unitig_62.g23617
- unitig_62.g23618
- unitig_62.g23620
- unitig_62.g23918
- unitig_699.g19186
- unitig_699.g19577
- unitig_699.g19615
- unitig_699.g19616
- unitig_699.g19854
- unitig_736.g22261
- unitig_744.g24196
- unitig_744.g24487
- unitig_744.g24506
- unitig_744.g24705
- unitig_746.g26620
- unitig_747.g21359
- unitig_747.g21875
- unitig_748.g7027
- unitig_748.g7028
- unitig_748.g7244
- unitig_748.g7312
- unitig_748.g7338
- unitig_748.g7370
- unitig_748.g7396
- unitig_748.g7397
- unitig_748.g7399
- unitig_748.g7400
- unitig_748.g7434
- unitig_748.g7439
- unitig_748.g7679
- unitig_748.g7680
- unitig_748.g7765
- unitig_748.g7913
- unitig_748.g8290
- unitig_748.g8405
- unitig_748.g8632
- unitig_749.g13834
- unitig_749.g13892
- unitig_749.g13960
- unitig_749.g13988
- unitig_749.g14174
- unitig_749.g14272
- unitig_749.g14344
- unitig_750.g28445
- unitig_750.g28486
- unitig_8.g3184
- unitig_8.g3394
- unitig_8.g3799
- unitig_8.g4428
- unitig_8.g4517
- unitig_8.g4518
- unitig_8.g4730
- unitig_8.g4731
- unitig_85.g27264
- unitig_85.g27285
- unitig_88.g27754
- unitig_899.g14421
- unitig_899.g15364
- unitig_899.g15379
- unitig_899.g15427
- unitig_899.g15459
- unitig_899.g15498
- unitig_90.g27492
- unitig_90.g27530
- unitig_92.g28109
- unitig_92.g28233

Solute transport > porins (14):
unitig_37.g12689, unitig_744.g24312, unitig_88.g27771, unitig_26.g9707, unitig_92.g28210, unitig_46.g18430, unitig_899.g14587, unitig_699.g19921, unitig_746.g26580, unitig_0.g2075, unitig_26.g8903, unitig_747.g21168, unitig_37.g12004, unitig_52.g17613
